# RNA processing > organelle machinery > pre-mRNA splicing > plastidial RNA splicing > group-II intron splicing > cPTH splicing factor

Organism: Beta vulgaris
Source: MapMan bin assignment (PLAZA 5.0)

Genes assigned to this bin (1):
- EL10Ac5g11424

Identifier: 16.11.4.1.1.10
Parent bin: RNA processing > organelle machinery > pre-mRNA splicing > plastidial RNA splicing > group-II intron splicing
